Organism: Aquilegia oxysepala
Source: MapMan bin assignment (PLAZA 5.0)

TAF module shared with SAGA/TFIId complexes (7):
Aqoxy1G00838, Aqoxy1G04095, Aqoxy2G01262, Aqoxy5G01362, Aqoxy7G00066, Aqoxy7G00833, Aqoxy7G03810

TFIId complex (21):
Aqoxy1G00816, Aqoxy1G00817, Aqoxy1G01473, Aqoxy293s004, Aqoxy2G02794, Aqoxy2G03346, Aqoxy3G01594, Aqoxy3G01595, Aqoxy3G03668, Aqoxy3G03901, Aqoxy3G04289, Aqoxy4G00695, Aqoxy4G02408, Aqoxy4G02410, Aqoxy4G02607, Aqoxy5G00800, Aqoxy5G01438, Aqoxy5G04361, Aqoxy7G00180, Aqoxy7G00924, Aqoxy7G03617

SAGA complex (27):
Aqoxy293s004 Aqoxy2G00308 Aqoxy2G02223 Aqoxy2G02794 Aqoxy2G03504 Aqoxy3G01594 Aqoxy3G01595 Aqoxy3G03035 Aqoxy4G02248 Aqoxy4G02250 Aqoxy4G02410 Aqoxy4G02443 Aqoxy4G02787 Aqoxy4G02808 Aqoxy5G00364 Aqoxy5G00800 Aqoxy5G00896 Aqoxy5G01784 Aqoxy5G03385 Aqoxy5G03737 Aqoxy6G02717 Aqoxy7G00951 Aqoxy7G01143 Aqoxy7G02990 Aqoxy7G03324
Aqoxy7G03609 Aqoxy7G04079

MEDIATOR complex (47):
Aqoxy1G00010, Aqoxy1G00094, Aqoxy1G00207, Aqoxy1G00414, Aqoxy1G00443, Aqoxy1G02553, Aqoxy1G02678, Aqoxy1G03152, Aqoxy1G03371, Aqoxy2G00506, Aqoxy2G00671, Aqoxy2G03236, Aqoxy2G03940, Aqoxy2G04031, Aqoxy368s001, Aqoxy3G00033, Aqoxy3G00352, Aqoxy3G00526, Aqoxy3G00618, Aqoxy3G01104, Aqoxy3G01572, Aqoxy3G01991, Aqoxy3G02314, Aqoxy3G02572, Aqoxy3G02575,
Aqoxy3G02650, Aqoxy3G02759, Aqoxy3G03183, Aqoxy4G01061, Aqoxy4G01449, Aqoxy4G02198, Aqoxy4G02780, Aqoxy5G00309, Aqoxy5G00491, Aqoxy5G01125, Aqoxy5G01670, Aqoxy5G04330, Aqoxy6G00240, Aqoxy6G01279, Aqoxy6G01960, Aqoxy6G02291, Aqoxy6G02541, Aqoxy7G00308, Aqoxy7G01056, Aqoxy7G01057, Aqoxy7G02129, Aqoxy7G02788

MapMan bin: RNA biosynthesis > RNA polymerase II-dependent transcription > transcription co-activation
Identifier: 15.3.4
Parent bin: RNA biosynthesis > RNA polymerase II-dependent transcription
Child terms with annotated genes: RNA biosynthesis > RNA polymerase II-dependent transcription > transcription co-activation > TAF module shared with SAGA/TFIId complexes (7); RNA biosynthesis > RNA polymerase II-dependent transcription > transcription co-activation > TFIId complex (21); RNA biosynthesis > RNA polymerase II-dependent transcription > transcription co-activation > SAGA complex (27); RNA biosynthesis > RNA polymerase II-dependent transcription > transcription co-activation > MEDIATOR complex (47)
